Mycolic acid biosynthesis in Mycolicibacterium diernhoferi

Class: Lipid metabolism. Proteins placed by automatic annotation (unreviewed entries).

Member: enoyl-[acyl-carrier-protein] reductase (NADH) (EC 1.3.1.9). Genes: CRI78_04220 (A0A1Q4HJC3)
  a 2,3-saturated acyl-[ACP] + NAD(+) = a (2E)-enoyl-[ACP] + NADH + H(+) [RHEA:10240]
  a 2,3-saturated acyl-CoA + NAD(+) = a (2E)-enoyl-CoA + NADH + H(+) [RHEA:18177]
Other members. Genes: CRI78_11315 (A0A1Q4HM35), CRI78_11320 (A0A2A7NW35)
